Isoleucine, leucine, valine biosynthesis in Sulfurimicrobium lacus skT11

Genome GCF_011764585.1 (Betaproteobacteria); 10 of 11 orthologous groups present.

- IlvA, Threonine deaminase (COG1171; EC 4.3.1.19): SKTS_RS17570 (WP_173068178.1, 503 aa)
  L-threonine = 2-oxobutanoate + NH4(+)
- IlvB, Acetolactate synthase large subunit (COG0028; EC 2.2.1.6): SKTS_RS04550 (WP_173060970.1, 555 aa), SKTS_RS06335 (WP_173061931.1, 567 aa), SKTS_RS08610 (WP_173063277.1, 620 aa)
  2 pyruvate + H(+) = (2S)-2-acetolactate + CO2
- IlvH, Acetolactate synthase small subunit (COG0440; EC 2.2.1.6): SKTS_RS06330 (WP_173061928.1, 163 aa)
  2 pyruvate + H(+) = (2S)-2-acetolactate + CO2
- IlvC, Ketol-acid reductoisomerase (COG0059; EC 1.1.1.86): SKTS_RS06325 (WP_173061925.1, 338 aa)
  (1) (2R)-2,3-dihydroxy-3-methylbutanoate + NADP(+) = (2S)-2-acetolactate + NADPH + H(+). (2) (2R,3R)-2,3-dihydroxy-3-methylpentanoate + NADP(+) = (S)-2-ethyl-2-hydroxy-3-oxobutanoate + NADPH + H(+)
- IlvD, Dihydroxyacid dehydratase (COG0129; EC 4.2.1.9): SKTS_RS01680 (WP_173059412.1, 616 aa)
  (2R)-2,3-dihydroxy-3-methylbutanoate = 3-methyl-2-oxobutanoate + H2O
- LeuA, Isopropylmalate synthase (COG0119; EC 2.3.3.13): SKTS_RS04525 (WP_173060955.1, 373 aa), SKTS_RS07190 (WP_173062427.1, 554 aa), SKTS_RS15175 (WP_173066863.1, 511 aa)
  3-methyl-2-oxobutanoate + acetyl-CoA + H2O = (2S)-2-isopropylmalate + CoA + H(+)
- LeuC, 3-isopropylmalate dehydratase large subunit (COG0065; EC 4.2.1.33): SKTS_RS06610 (WP_198420440.1, 470 aa)
  (2R,3S)-3-isopropylmalate = (2S)-2-isopropylmalate
- LeuD, 3-isopropylmalate dehydratase small subunit (COG0066; EC 4.2.1.33): SKTS_RS06620 (WP_173062089.1, 212 aa)
  (2R,3S)-3-isopropylmalate = (2S)-2-isopropylmalate
- IlvE, Branched-chain amino acid aminotransferase (COG0115; EC 2.6.1.42): SKTS_RS00445 (WP_173068775.1, 284 aa), SKTS_RS05490 (WP_173061467.1, 267 aa), SKTS_RS09110 (WP_173063585.1, 306 aa)
  L-leucine + 2-oxoglutarate = 4-methyl-2-oxopentanoate + L-glutamate
- AspB, Alanine aminotransferase (COG0436; EC 2.6.1.2): SKTS_RS09045 (WP_173063538.1, 396 aa), SKTS_RS10900 (WP_173064558.1, 398 aa), SKTS_RS12415 (WP_173065398.1, 408 aa)
  L-alanine + 2-oxoglutarate = pyruvate + L-glutamate
Not found in this genome: TyrB (COG1448)
